Pathway: Phosphotransferase system (PTS) - Actinopolyspora erythraea
KEGG pathway aey02060
Organism: Actinopolyspora erythraea (Prokaryotes > Bacteria > Actinomycetota > Actinopolyspora)
Genes are placed on KEGG's reference pathway by orthology. The organism may not use every step.
Only part of this genome's gene assignments is listed here.
Class: Environmental Information Processing > Membrane transport

## Interactions and regulation (reference wiring, genes placed by orthology)
  Key: -> activation, -| inhibition, => induced expression, =| repressed expression, --- binding, -+- dissociation, ..> indirect effect, -/- lost interaction, ... state change.
  CDG81_08405 [fruK] is linked to beta-D-Fructose 1,6-bisphosphate (relation type not given)

## Genes
  CDG81_08405: 1-phosphofructokinase [K00882; EC 2.7.1.56]
  CDG81_08400: PTS fructose transporter subunit IIA [K02768; EC 2.7.1.202]
